LPS lipid A biosynthesis in Duganella phyllosphaerae

Class: Bacterial outer membrane biogenesis. Proteins placed by automatic annotation (unreviewed entries).

Member: glucosamine-1-phosphate N-acetyltransferase (EC 2.3.1.157); UDP-N-acetylglucosamine diphosphorylase (EC 2.7.7.23). Genes: glmU (DUPY_34660, A0A1E7WH05)
  alpha-D-glucosamine 1-phosphate + acetyl-CoA = N-acetyl-alpha-D-glucosamine 1-phosphate + CoA + H(+) [RHEA:13725]
  N-acetyl-alpha-D-glucosamine 1-phosphate + UTP + H(+) = UDP-N-acetyl-alpha-D-glucosamine + diphosphate [RHEA:13509]
Member: UDP-3-O-(3-hydroxymyristoyl)glucosamine N-acyltransferase (EC 2.3.1.191). Genes: lpxD (DUPY_19130, A0A1E7WUS2)
  a UDP-3-O-[(3R)-3-hydroxyacyl]-alpha-D-glucosamine + a (3R)-hydroxyacyl-[ACP] = a UDP-2-N,3-O-bis[(3R)-3-hydroxyacyl]-alpha-D-glucosamine + holo-[ACP] + H(+) [RHEA:53836]
Member: lipid-A-disaccharide synthase (EC 2.4.1.182). Genes: lpxB (DUPY_19100, A0A1E7WUV9)
  a lipid X + a UDP-2-N,3-O-bis[(3R)-3-hydroxyacyl]-alpha-D-glucosamine = a lipid A disaccharide + UDP + H(+) [RHEA:67828]
